A KEGG organism pathway
Organism: Hemitrygon akajei (red stingray) (Eukaryotes > Animals > other Vertebrates > Cartilaginous fishes)
Genes are placed on KEGG's reference pathway by orthology. The organism may not use every step.

Genes
- 140717905: heat shock 70 kDa protein 1-like [K03283]
- snw1 (140724763): SNW domain-containing protein 1 [K06063]
- ppie (140719800): peptidyl-prolyl isomerase E (cyclophilin E) [K09564; EC 5.2.1.8]
- ppih (140718491): peptidyl-prolyl isomerase H (cyclophilin H) [K09567; EC 5.2.1.8]
- snrpb (140735896): small nuclear ribonucleoprotein B and B' [K11086]
- snrpd1 (140713789): small nuclear ribonucleoprotein D1 [K11087]
- snrpd3 (140732905): small nuclear ribonucleoprotein D3 [K11088]
- snrpa (140716351): U1 small nuclear ribonucleoprotein A [K11091]
- snrpa1 (140718801): U2 small nuclear ribonucleoprotein A' [K11092]
- snrnp70 (140719228): U1 small nuclear ribonucleoprotein 70kDa [K11093]
- snrpb2 (140734794): U2 small nuclear ribonucleoprotein B'' [K11094]
- snrpc (140719781): U1 small nuclear ribonucleoprotein C [K11095]
- snrpd2 (140716540): small nuclear ribonucleoprotein D2 [K11096]
- snrpe (140717271): small nuclear ribonucleoprotein E [K11097]
- snrpf (140738532): small nuclear ribonucleoprotein F [K11098]
- sart1 (140717687): U4/U6.U5 tri-snRNP-associated protein 1 [K11984]
- lsm2 (140717985): U6 snRNA-associated Sm-like protein LSm2 [K12621]
- lsm4 (140739870): U6 snRNA-associated Sm-like protein LSm4 [K12623]
- lsm5 (140731151): U6 snRNA-associated Sm-like protein LSm5 [K12624]
- lsm6 (140726489): U6 snRNA-associated Sm-like protein LSm6 [K12625]
- 140739936: U6 snRNA-associated Sm-like protein LSm7 [K12626]
- lsm8 (140734879): U6 snRNA-associated Sm-like protein LSm8 [K12627]
- prpf4 (140731012): U4/U6 small nuclear ribonucleoprotein PRP4 [K12662]
- ppil1 (140717190): peptidyl-prolyl cis-trans isomerase-like 1 [K12733; EC 5.2.1.8]
- hnrnpa3 (140728427): heterogeneous nuclear ribonucleoprotein A1/A3 [K12741]
- 140728795: heterogeneous nuclear ribonucleoprotein A1/A3 [K12741]
- 140741243: heterogeneous nuclear ribonucleoprotein A1/A3 [K12741]
- ddx46 (140739279): ATP-dependent RNA helicase DDX46/PRP5 [K12811; EC 5.6.2.7]
- dhx16 (140718562): pre-mRNA-splicing factor ATP-dependent RNA helicase DHX16 [K12813; EC 5.6.2.6]
- dhx38 (140740775): pre-mRNA-splicing factor ATP-dependent RNA helicase DHX38/PRP16 [K12815; EC 5.6.2.6]
- cdc40 (140733078): pre-mRNA-processing factor 17 [K12816]
- prpf18 (140738721): pre-mRNA-splicing factor 18 [K12817]
- dhx8 (140741415): ATP-dependent RNA helicase DHX8/PRP22 [K12818; EC 5.6.2.6]
- dhx15 (140737986): pre-mRNA-splicing factor ATP-dependent RNA helicase DHX15/PRP43 [K12820; EC 5.6.2.6]
- prpf40a (140728507): pre-mRNA-processing factor 40 [K12821]
- 140725232: RNA-binding protein 25 [K12822]
- ddx5 (140714790): ATP-dependent RNA helicase DDX5/DBP2 [K12823; EC 5.6.2.7]
- 140739521: transcription elongation regulator 1 [K12824]
- sf3a1 (140738409): splicing factor 3A subunit 1 [K12825]
- sf3a2 (140739735): splicing factor 3A subunit 2 [K12826]
- sf3a3 (140719654): splicing factor 3A subunit 3 [K12827]
- sf3b1 (140728344): splicing factor 3B subunit 1 [K12828]
- sf3b2 (140717840): splicing factor 3B subunit 2 [K12829]
- sf3b3 (140740498): splicing factor 3B subunit 3 [K12830]
- sf3b5 (140730238): splicing factor 3B subunit 5 [K12832]
- phf5a (140719410): PHD finger-like domain-containing protein 5A [K12834]
- ddx42 (140741081): ATP-dependent RNA helicase DDX42 [K12835; EC 5.6.2.7]
- u2af1 (140727443): splicing factor U2AF 35 kDa subunit [K12836]
- smndc1 (140715120): survival of motor neuron-related-splicing factor 30 [K12839]
- rbm17 (140738759): splicing factor 45 [K12840]
- cherp (140740041): calcium homeostasis endoplasmic reticulum protein [K12841]
- u2surp (140725689): U2-associated protein SR140 [K12842]
- 140734525: U2-associated protein SR140 [K12842]
- prpf3 (140735778): U4/U6 small nuclear ribonucleoprotein PRP3 [K12843]
- prpf31 (140716037): U4/U6 small nuclear ribonucleoprotein PRP31 [K12844]
- snu13b (140735268): U4/U6 small nuclear ribonucleoprotein SNU13 [K12845]
- snrnp27 (140735333): U4/U6.U5 tri-snRNP-associated protein 3 [K12846]
- usp39 (140735453): U4/U6.U5 tri-snRNP-associated protein 2 [K12847]
- zmat2 (140739271): U4/U6.U5 tri-snRNP component SNU23 [K12848]
- prpf38a (140736950): pre-mRNA-splicing factor 38A [K12849]
- prpf38b (140737179): pre-mRNA-splicing factor 38B [K12850]
- eftud2 (140741482): 116 kDa U5 small nuclear ribonucleoprotein component [K12852]
- snrnp200 (140733559): pre-mRNA-splicing helicase BRR2 [K12854; EC 5.6.2.6]
- prpf6 (140736061): pre-mRNA-processing factor 6 [K12855]
- prpf8 (140731740): pre-mRNA-processing factor 8 [K12856]
- snrnp40 (140715936): Prp8 binding protein [K12857]
- ddx23 (140741259): ATP-dependent RNA helicase DDX23/PRP28 [K12858; EC 5.6.2.7]
- txnl4a (140730421): U5 snRNP protein, DIM1 family [K12859]
- cdc5l (140733622): pre-mRNA-splicing factor CDC5/CEF1 [K12860]
- bcas2 (140732007): pre-mRNA-splicing factor SPF27 [K12861]
- plrg1 (140726580): pleiotropic regulator 1 [K12862]
- cwc15 (140726654): protein CWC15 [K12863]
- ctnnbl1 (140735834): beta-catenin-like protein 1 [K12864]
- pqbp1 (140715965): polyglutamine-binding protein 1 [K12865]
- wbp11 (140719261): WW domain-binding protein 11 [K12866]
- xab2 (140740117): pre-mRNA-splicing factor SYF1 [K12867]
- crnkl1 (140730652): crooked neck [K12869]
- isy1 (140741768): pre-mRNA-splicing factor ISY1 [K12870]
- ccdc12 (140729457): coiled-coil domain-containing protein 12 [K12871]
- rbm22 (140739132): pre-mRNA-splicing factor RBM22/SLT11 [K12872]
- bud31 (140735526): bud site selection protein 31 [K12873]
- aqr (140725094): intron-binding protein aquarius [K12874]
- rbm8a (140735787): RNA-binding protein 8A [K12876]
- magoh (140737017): protein mago nashi [K12877]
- thoc1 (140726710): THO complex subunit 1 [K12878]
- thoc2 (140734276): THO complex subunit 2 [K12879]
- thoc3 (140739377): THO complex subunit 3 [K12880]
- alyref (140714783): THO complex subunit 4 [K12881]
- 140742100: nuclear cap-binding protein subunit 1 [K12882]
- ncbp2 (140725640): nuclear cap-binding protein subunit 2 [K12883]
- 140716325: heterogeneous nuclear ribonucleoprotein C1/C2 [K12884]
- rbmx (140734148): heterogeneous nuclear ribonucleoprotein G [K12885]
- hnrnpk (140741105): heterogeneous nuclear ribonucleoprotein K [K12886]
- 140739944: heterogeneous nuclear ribonucleoprotein M [K12887]
- srsf1b (140731678): serine/arginine-rich splicing factor 1 [K12890]
- 140714643: serine/arginine-rich splicing factor 2/8 [K12891]
- 140719128: serine/arginine-rich splicing factor 3 [K12892]
- srsf3b (140731975): serine/arginine-rich splicing factor 3 [K12892]
- srsf7a (140716498): serine/arginine-rich splicing factor 7 [K12896]
- 140730711: serine/arginine-rich splicing factor 7 [K12896]
- tra2a (140713915): transformer-2 protein [K12897]
- tra2b (140728150): transformer-2 protein [K12897]
- 140741513: transformer-2 protein [K12897]
- eif4a3 (140730705): ATP-dependent RNA helicase [K13025; EC 5.6.2.7]
- sf1 (140717643): splicing factor 1 [K13095]
- fus (140719291): RNA-binding protein FUS [K13098]
- gpkow (140715964): G patch domain and KOW motifs-containing protein [K13101]
- bud13 (140716852): pre-mRNA-splicing factor CWC26 [K13106]
- rbmx2 (140734401): RNA-binding motif protein, X-linked 2 [K13107]
- snip1 (140719689): smad nuclear-interacting protein 1 [K13108]
- thoc5 (140738434): THO complex subunit 5 [K13174]
- thoc6 (140719395): THO complex subunit 6 [K13175]
- thoc7 (140741847): THO complex subunit 7 [K13176]
- 140719502: U2 spliceosomal RNA [K14277]
- 140729869: U2 spliceosomal RNA [K14277]
- 140733817: U2 spliceosomal RNA [K14277]
- 140715524: U5 spliceosomal RNA [K14279]
- 140731297: U5 spliceosomal RNA [K14279]
- 140731298: U5 spliceosomal RNA [K14279]
- 140731299: U5 spliceosomal RNA [K14279]
- casc3 (140741339): protein CASC3 [K14323]
- 140738253: serine/arginine-rich splicing factor 9 [K21123]
- yju2 (140739993): splicing factor YJU2 [K28527]

Name of this pathway: Spliceosome - Hemitrygon akajei (red stingray)
KEGG pathway haka03040
Class: Genetic Information Processing > Transcription
